One subsystem of AGORA2 Bacteroides thetaiotaomicron ERR1022413, a genome-scale metabolic model of Bacteroides thetaiotaomicron ERR1022413, version 2.01: 12 reactions and 15 genes.

1. D-Lactate dehydrogenase irreversible, EC 1.1.2.4, 1.1.2.5
   2 Ferricytochrome c + D-lactate → 2 Ferrocytochrome C + 2 H+ + Pyruvate  (cytosol)
   Genes: ERR1022413.contigs.RAST.CDS.779

2. D-Lactate Dehydrogenase, EC 1.1.1.28
   D-lactate + NAD+ ⇌ H+ + NADH + Pyruvate  (cytosol)
   Genes: ERR1022413.contigs.RAST.CDS.779

3. pyruvate formate lyase, EC 2.3.1.54
   CoA + Pyruvate → Acetyl-CoA + Formate  (cytosol)
   Genes: (ERR1022413.contigs.RAST.CDS.3565 or ERR1022413.contigs.RAST.CDS.339) or (ERR1022413.contigs.RAST.CDS.3564 or ERR1022413.contigs.RAST.CDS.340 or ERR1022413.contigs.RAST.CDS.2682)

4. Acetyl-CoA:carbon-dioxide ligase (ADP-forming), EC 6.4.1.2
   Acetyl-CoA + Carboxybiotin-carboxyl-carrier protein → Holocarboxylase (biotin covalent bound to Lys residue of apoC) + Malonyl-CoA  (cytosol)
   Genes: (ERR1022413.contigs.RAST.CDS.4334 or ERR1022413.contigs.RAST.CDS.2882) and (ERR1022413.contigs.RAST.CDS.4334 or ERR1022413.contigs.RAST.CDS.2882)

5. Pyruvate-flavodoxin oxidoreductase (EC 1.2.7.-), EC 1.2.7.1
   Acetyl-CoA + CO2 + Reduced ferredoxin ⇌ CoA + Oxidized ferredoxin + H+ + Pyruvate  (cytosol)
   Genes: ERR1022413.contigs.RAST.CDS.1624

6. pyruvate oxidase, EC 1.2.2.2
   H2O + Pyruvate + Ubiquinone-8 → Acetate + CO2 + Ubiquinol-8  (cytosol)
   Genes: ERR1022413.contigs.RAST.CDS.1550

7. acetate kinase, EC 2.7.2.1
   Acetate + ATP ⇌ Acetyl phosphate + ADP  (cytosol)
   Genes: ERR1022413.contigs.RAST.CDS.307

8. phosphotransacetylase, EC 2.3.1.8
   Acetyl-CoA + phosphate ⇌ Acetyl phosphate + CoA  (cytosol)
   Genes: ERR1022413.contigs.RAST.CDS.308

9. D-lactate dehydrogenase, EC 1.1.2.4
   D-lactate + Ubiquinone-8 → Pyruvate + Ubiquinol-8  (cytosol)
   Genes: ERR1022413.contigs.RAST.CDS.779

10. Malic Enzyme (NADP), EC 1.1.1.40
   L-malate + NADP+ → CO2 + NADPH + Pyruvate  (cytosol)
   Genes: ERR1022413.contigs.RAST.CDS.4360

11. Methylglyoxal Synthase, EC 4.2.3.3
   Dihydroxyacetone phosphate → methylglyoxal + phosphate  (cytosol)
   Genes: ERR1022413.contigs.RAST.CDS.2741

12. Lactoylglutathione Lyase, EC 4.4.1.5
   Reduced glutathione + methylglyoxal → (R)-S-lactoylglutathionate(1-)  (cytosol)
   Genes: ERR1022413.contigs.RAST.CDS.774

Subsystem: Pyruvate metabolism